Organism: Rattus norvegicus (translated from human by orthology)

Regulation collected from pathway and interaction resources:
- Akt1 (RAC-alpha serine/threonine-protein kinase) acts on [this gene product] [HPRD, PhosphoPoint, PhosphoSite; PMID 9973250, 23882029, 24522204]
- Msl1 inhibits [this gene product] [HINT, SIGNOR; PMID 24837678, 35271311, 21726816]
- Msl2 inhibits [this gene product] [HINT, SIGNOR; PMID 21726816, 24837678, 35271311]
- A6KID6 activates [this gene product] [HINT, Wang; PMID 12626569, 35271311]
- Stk4 acts on [this gene product] [BioGRID, HINT, dbPTM; PMID 12757711, 21572393]
- Aurkb (Aurora kinase B) acts on [this gene product] [PhosphoSite; PMID 22267324]
- Dyrk2 acts on [this gene product] [HPRD, PhosphoPoint; PMID 9748265]
- Irf1 activates [this gene product] [SPIKE; PMID 19129219]
- Signalling regulators without a cited paper, each activates [this gene product]: A0A8I5ZS13, Hdac1, Hdac10, Hdac11, Hdac3, Hdac4, Hdac5, Hdac6, Hdac8, Hdac9, Mapk8, Paf1 [Wang]
- Signalling regulators without a cited paper, each acts on [this gene product]: Prkaca, Prkx [PhosphoSite, phosphoELM]
- Pou2f1 regulates transcription of [this gene product] [FANTOM4, JASPAR, ReMap, RegNetwork, TRED, TRRUST, DoRothEA confidence B; PMID 10064132, 2007132]
- A0A0G2JSI8 regulates transcription of [this gene product] [DoRothEA-reviews, HTRIdb, DoRothEA confidence A; PMID 20610535]
- Foxp3 regulates transcription of [this gene product] [HTRIdb; PMID 20554955]
- Myc (Myc proto-oncogene protein) induces transcription of [this gene product] [HTRI, HTRIdb, RegNetwork, TRED, DoRothEA confidence D; PMID 12747840]
- Transcription factors without a cited paper, each regulates transcription of [this gene product]: E2f4 [ENCODE-proximal, PAZAR, ReMap, RegNetwork, TRED, DoRothEA confidence A]
- Binding partners, no direction known: A6IHE1 [HINT, HPRD; PMID 12628926, 15601853]; Brd7 [HINT, HPRD; PMID 12489984, 35271311]; H4c2; Hist1h4m; H4c16 [HINT, Wang; PMID 14578449, 33073403, 33463726, 35271311, 36991118, 37327775, 38267599, 38478295]; Hira [Lit-BM-17, MPPI; PMID 9710638]; Kpna1 [HPRD, SPIKE; PMID 11824786, 16713569]; Map4k4 [SPIKE; PMID 20936779]; Mecp2 [BioGRID, HINT; PMID 21278419, 35271311]; Nap1l4 [HINT, HPRD; PMID 35271311, 9325046]; Rad51b [HPRD, SPIKE; PMID 14595808]; Rcc1 [HINT, HPRD; PMID 20347844, 35271311, 11375490]; Sap30 [HINT, HPRD; PMID 19015240, 9651585]; Tcf20 [BioGRID, HINT; PMID 22081970, 35271311]

Target: H3c13
Identifier: A0A8I5ZLH6